Organism: Mus musculus (translated from human by orthology)

Regulation collected from pathway and interaction resources:
1. Prkaca (cAMP-dependent protein kinase catalytic subunit alpha) activates [this gene product] [PhosphoSite, SIGNOR, iPTMnet; PMID 19144650]
2. Pax8 (Paired box protein Pax-8) induces transcription of [this gene product] [ExTRI, NTNU.Curated; PMID 17182173]
3. Phosphorylation at Ser955 by Prkaca [PhosphoSite, SIGNOR; PMID 19144650]
4. Binding partners, no direction known: Duoxa1 [HINT, IntAct; PMID 33420071]

Target: Duox1
Identifier: A2AQ92
Protein name: Dual oxidase 1